Alanine, aspartate and glutamate metabolism - Flavobacterium johnsoniae UW101
KEGG pathway fjo00250
Organism: Flavobacterium johnsoniae UW101 (Prokaryotes > Bacteria > Bacteroidota > Flavobacterium)
Genes are placed on KEGG's reference pathway by orthology. The organism may not use every step.
Class: Metabolism > Amino acid metabolism

## Reactions
  Succinate semialdehyde => Succinate. Succinate semialdehyde + NAD+ + H2O <=> Succinate + NADH + H+ (R00713, EC 1.2.1.16). Catalysed by succinate-semialdehyde dehydrogenase / glutarate-semialdehyde dehydrogenase: Fjoh_4244.
  Succinate semialdehyde => Succinate. Succinate semialdehyde + NADP+ + H2O <=> Succinate + NADPH + H+ (R00714, EC 1.2.1.16, 1.2.1.79). Catalysed by succinate-semialdehyde dehydrogenase / glutarate-semialdehyde dehydrogenase: Fjoh_4244.
  L-Glutamate <=> Ammonia + 2-Oxoglutarate. L-Glutamate + NAD+ + H2O <=> 2-Oxoglutarate + Ammonia + NADH + H+ (R00243, EC 1.4.1.3). Catalysed by glutamate dehydrogenase (NAD(P)+): Fjoh_4334.
  L-Glutamate <=> Ammonia + 2-Oxoglutarate. L-Glutamate + NADP+ + H2O <=> 2-Oxoglutarate + Ammonia + NADPH + H+ (R00248, EC 1.4.1.13, 1.4.1.3, 1.4.1.4). Catalysed by glutamate dehydrogenase (NAD(P)+): Fjoh_4334; glutamate dehydrogenase (NADP+): Fjoh_0708; glutamate synthase (NADPH) large chain: Fjoh_2161; glutamate synthase (NADPH) small chain: Fjoh_2160.
  L-Glutamine + 2-Oxoglutarate => L-Glutamate. 2 L-Glutamate + NADP+ <=> L-Glutamine + 2-Oxoglutarate + NADPH + H+ (R00114, EC 1.4.1.13). Catalysed by glutamate synthase (NADPH) large chain: Fjoh_2161; glutamate synthase (NADPH) small chain: Fjoh_2160.
  L-Glutamate => L-Glutamine. ATP + L-Glutamate + Ammonia <=> ADP + Orthophosphate + L-Glutamine (R00253, EC 6.3.1.2). Catalysed by glutamine synthetase: Fjoh_2344, Fjoh_2345.
  L-Glutamine => Ammonia + L-Glutamate. L-Glutamine + H2O <=> L-Glutamate + Ammonia (R00256, EC 6.3.5.5). Catalysed by carbamoyl-phosphate synthase large subunit: carB (Fjoh_0099); carbamoyl-phosphate synthase small subunit: Fjoh_0369.
  L-Glutamine => Carbamoyl phosphate. 2 ATP + L-Glutamine + HCO3- + H2O <=> 2 ADP + Orthophosphate + L-Glutamate + Carbamoyl phosphate (R00575, EC 6.3.5.5). Catalysed by carbamoyl-phosphate synthase large subunit: carB; carbamoyl-phosphate synthase small subunit: Fjoh_0369.
  2-Oxoglutaramate => 2-Oxoglutarate. 2-Oxoglutaramate + H2O <=> 2-Oxoglutarate + Ammonia (R00269, EC 3.5.1.3). Catalysed by omega-amidase: Fjoh_0664.
  L-Glutamine => D-Glucosamine 6-phosphate. L-Glutamine + D-Fructose 6-phosphate <=> L-Glutamate + D-Glucosamine 6-phosphate (R00768, EC 2.6.1.16). Catalysed by glutamine---fructose-6-phosphate transaminase (isomerizing): Fjoh_0822.
  L-Glutamine => 5-Phosphoribosylamine. 5-Phosphoribosylamine + Diphosphate + L-Glutamate <=> L-Glutamine + 5-Phospho-alpha-D-ribose 1-diphosphate + H2O (R01072, EC 2.4.2.14). Catalysed by amidophosphoribosyltransferase: Fjoh_1130.
  (S)-1-Pyrroline-5-carboxylate <=> L-Glutamate. (S)-1-Pyrroline-5-carboxylate + NAD+ + 2 H2O <=> L-Glutamate + NADH + H+ (R00707, EC 1.2.1.88). Catalysed by 1-pyrroline-5-carboxylate dehydrogenase: Fjoh_1753.
  (S)-1-Pyrroline-5-carboxylate <=> L-Glutamate. (S)-1-Pyrroline-5-carboxylate + NADP+ + 2 H2O <=> L-Glutamate + NADPH + H+ (R00708, EC 1.2.1.88). Catalysed by 1-pyrroline-5-carboxylate dehydrogenase: Fjoh_1753.
  Pyruvate => L-Alanine. L-Alanine + NAD+ + H2O <=> Pyruvate + Ammonia + NADH + H+ (R00396, EC 1.4.1.1). Catalysed by alanine dehydrogenase: Fjoh_0022, Fjoh_2909.
  2-Oxosuccinamate => Oxaloacetate. 2-Oxosuccinamate + H2O <=> Oxaloacetate + Ammonia (R00348, EC 3.5.1.3). Catalysed by omega-amidase: Fjoh_0664.
  L-Aspartate <=> Oxaloacetate. L-Aspartate + 2-Oxoglutarate <=> Oxaloacetate + L-Glutamate (R00355, EC 2.6.1.1). Catalysed by aspartate aminotransferase: Fjoh_1747, Fjoh_2271.
  L-Aspartate => Oxaloacetate. L-Aspartate + H2O + Oxygen <=> Oxaloacetate + Ammonia + Hydrogen peroxide (R00357, EC 1.4.3.16). Catalysed by L-aspartate oxidase: Fjoh_4056.
  L-Asparagine => L-Aspartate. L-Asparagine + H2O <=> L-Aspartate + Ammonia (R00485, EC 3.5.1.1). Catalysed by L-asparaginase: Fjoh_1280.
  L-Aspartate => Fumarate. L-Aspartate <=> Fumarate + Ammonia (R00490, EC 4.3.1.1). Catalysed by aspartate ammonia-lyase: Fjoh_3403.
  L-Aspartate <=> D-Aspartate (R00491, EC 5.1.1.13). Catalysed by aspartate racemase: Fjoh_2497.
  L-Aspartate <=> L-Asparagine. ATP + L-Aspartate + L-Glutamine + H2O <=> AMP + Diphosphate + L-Asparagine + L-Glutamate (R00578, EC 6.3.5.4). Catalysed by asparagine synthase (glutamine-hydrolysing): Fjoh_2251, Fjoh_2252.
  L-Aspartate => N6-(1,2-Dicarboxyethyl)-AMP. GTP + IMP + L-Aspartate <=> GDP + Orthophosphate + N6-(1,2-Dicarboxyethyl)-AMP (R01135, EC 6.3.4.4). Catalysed by adenylosuccinate synthase: Fjoh_0751, Fjoh_2221.
  N6-(1,2-Dicarboxyethyl)-AMP => Fumarate. N6-(1,2-Dicarboxyethyl)-AMP <=> Fumarate + AMP (R01083, EC 4.3.2.2). Catalysed by adenylosuccinate lyase: Fjoh_5015.
  L-Aspartate => N-Carbamoyl-L-aspartate. Carbamoyl phosphate + L-Aspartate <=> Orthophosphate + N-Carbamoyl-L-aspartate (R01397, EC 2.1.3.2). Catalysed by aspartate carbamoyltransferase catalytic subunit: Fjoh_4545.
  L-Aspartate => N-(L-Arginino)succinate. ATP + L-Citrulline + L-Aspartate <=> AMP + Diphosphate + N-(L-Arginino)succinate (R01954, EC 6.3.4.5). Catalysed by argininosuccinate synthase: Fjoh_3435.
  N-(L-Arginino)succinate => Fumarate. N-(L-Arginino)succinate <=> Fumarate + L-Arginine (R01086, EC 4.3.2.1). Catalysed by argininosuccinate lyase: Fjoh_3427.

## Compounds on the reference map, across all species
Ammonia; Pyruvate; L-Glutamate; 2-Oxoglutarate; Oxaloacetate; L-Alanine; Succinate; L-Aspartate; L-Glutamine; Fumarate; L-Asparagine; Citrate; Carbamoyl phosphate; Succinate semialdehyde; 4-Aminobutanoate; D-Glucosamine 6-phosphate; D-Aspartate; N-Carbamoyl-L-aspartate; 2-Oxoglutaramate; N-Acetyl-L-aspartate; 2-Oxosuccinamate; 5-Phosphoribosylamine; N-(L-Arginino)succinate; N6-(1,2-Dicarboxyethyl)-AMP; (S)-1-Pyrroline-5-carboxylate; N-Acetylaspartylglutamate; beta-Citryl-L-glutamate; N-Acetylaspartylglutamylglutamate

## Related pathways
  Glycolysis / Gluconeogenesis; Citrate cycle (TCA cycle); Arginine biosynthesis; Purine metabolism; Pyrimidine metabolism; Glycine, serine and threonine metabolism; Monobactam biosynthesis; Lysine biosynthesis; Arginine and proline metabolism; Histidine metabolism; beta-Alanine metabolism; Cyanoamino acid metabolism; D-Amino acid metabolism; Glutathione metabolism; Amino sugar and nucleotide sugar metabolism; Pyruvate metabolism; Glyoxylate and dicarboxylate metabolism; Butanoate metabolism; C5-Branched dibasic acid metabolism; Nicotinate and nicotinamide metabolism; Pantothenate and CoA biosynthesis; Porphyrin metabolism; Nitrogen metabolism
